Organism: Rugamonas apoptosis. Proteins placed by automatic annotation (unreviewed entries).

Member: phosphoenolpyruvate carboxykinase (GTP) (EC 4.1.1.32). Genes: pckG (H3H39_03290, A0A7W2IJ11)
  oxaloacetate + GTP = phosphoenolpyruvate + GDP + CO2 [RHEA:10388]
Member: pyruvate, water dikinase (EC 2.7.9.2). Genes: ppsA (H3H39_16905, A0A7W2ILE9)
  pyruvate + ATP + H2O = phosphoenolpyruvate + AMP + phosphate + 2 H(+) [RHEA:11364]
Member: glucose-6-phosphate isomerase (EC 5.3.1.9). Genes: pgi (H3H39_04835, A0A7W2F796)
  alpha-D-glucose 6-phosphate = beta-D-fructose 6-phosphate [RHEA:11816]
Member: triose-phosphate isomerase (EC 5.3.1.1). Genes: tpiA (H3H39_20005, A0A7W2FCS0)
  D-glyceraldehyde 3-phosphate = dihydroxyacetone phosphate [RHEA:18585]

Pathway: gluconeogenesis (carbohydrate biosynthesis) in Rugamonas apoptosis.
